Organism: Microlunatus kandeliicorticis. Proteins placed by automatic annotation (unreviewed entries).

Sub-pathway: L-seryl-tRNA(Sec) from L-serine and tRNA(Sec)
Step 1 of 1: serine--tRNA ligase (EC 6.1.1.11). Genes: serS (FHX74_001462, A0A7W3P5H1)
  tRNA(Sec) + L-serine + ATP = L-seryl-tRNA(Sec) + AMP + diphosphate + H(+) [RHEA:42580]
  tRNA(Ser) + L-serine + ATP = L-seryl-tRNA(Ser) + AMP + diphosphate + H(+) [RHEA:12292]

Sub-pathway: selenocysteinyl-tRNA(Sec) from L-seryl-tRNA(Sec) (bacterial route)
Step 1 of 1: L-seryl-tRNA(Sec) selenium transferase (EC 2.9.1.1). Genes: selA (FHX74_000167, A0A7W3INY9)
  L-seryl-tRNA(Sec) + selenophosphate + H(+) = L-selenocysteinyl-tRNA(Sec) + phosphate [RHEA:22728]

Pathway: selenocysteinyl-tRNA(Sec) biosynthesis (aminoacyl-trna biosynthesis) in Microlunatus kandeliicorticis.
